EMBL GEMs Chelatococcus sambhunathii DSM 18167, a genome-scale metabolic model of Chelatococcus sambhunathii DSM 18167: subsystems with one or two reactions
The model file names no subsystems; reactions are grouped by the subsystem or pathway that their identifiers have in BiGG, VMH, KEGG or MetaCyc, so a group may be only a fragment of its pathway.

1. 3-oxoadipyl-CoA thiolase, EC 2.3.1.174
   CoA + 3-Oxoadipyl-CoA → Acetyl-CoA + Succinyl-CoA  (cytosol)
   Genes: WP_055458928.1 or WP_055459778.1
Subsystem: Benzoate degradation

1. 4-Aminobutyraldehyde:NAD+ oxidoreductase, EC 1.2.1.3
   4-Aminobutanal + H2O + NADP+ → 4-Aminobutanoate + 2 H+ + NADPH  (cytosol)
   Genes: WP_055458820.1
Subsystem: Urea cycle and metabolism of amino groups

1. Acetolactate decarboxylase, EC 4.1.1.5
   (S)-2-Acetolactate + H+ → CO2 + R Acetoin  (cytosol)
Subsystem: Carbohydrate Metabolism

1. [acyl-carrier-protein] phosphodiesterase, EC 3.1.4.14
   Acyl carrier protein + H2O → Apoprotein + H+ + Pantetheine 4'-phosphate  (cytosol)
   Genes: WP_055460179.1
Subsystem: Vitamins & Cofactor Biosynthesis

1. Acetyl-CoA synthase (propionate), EC 6.2.1.17
   ATP + CoA + Propionate (n-C3:0) → AMP + Propanoyl-CoA + Diphosphate  (cytosol)
   Genes: WP_055457673.1 or WP_055459854.1 or WP_055459991.1
2. (S)-Methylmalonate semialdehyde:NAD+ oxidoreductase (CoA-propanoylating), EC 1.2.1.27
   CoA + NAD+ + (S)-Methylmalonate semialdehyde → CO2 + NADH + Propanoyl-CoA  (cytosol)
   Genes: WP_055460535.1
Subsystem: Propanoate metabolism

1. 4 amino 5 hydroxymethyl 2 methylpyrimidine synthetase
   5-amino-1-(5-phospho-D-ribosyl)imidazole + H2O → 4-Amino-5-hydroxymethyl-2-methylpyrimidine + Glycolaldehyde + 0.5 O2 + Phosphate  (cytosol)
   Genes: WP_055460264.1
Subsystem: Coenzymes and prosthetic groups

1. Phosphoribosylaminoimidazole carboxylase  ATP dependent
   5-amino-1-(5-phospho-D-ribosyl)imidazole + ATP + CO2 + H2O → 5-amino-1-(5-phospho-D-ribosyl)imidazole-4-carboxylate + ADP + 2 H+ + Phosphate  (cytosol)
   Genes: WP_055457677.1 and WP_055457678.1
Subsystem: Purine metabolism (De novo)

1. D-alanine transaminase, EC 2.6.1.21
   2-Oxoglutarate + D-Alanine ⇌ D-Glutamate + Pyruvate  (cytosol)
   Genes: WP_055460428.1
Subsystem: Stickland Reaction

1. Aldehyde dehydrogenase  formaldehyde  NAD, EC 1.2.1.46
   Formaldehyde + H2O + NAD+ → Formate + 2 H+ + NADH  (cytosol)
   Genes: WP_082464757.1
Subsystem: Redox Metabolism

1. Arginase, EC 3.5.3.1
   L-Arginine + H2O → Ornithine + Urea  (cytosol)
   Genes: WP_055459328.1
Subsystem: Urea cycle/amino group metabolism

1. Betaine-aldehyde dehydrogenase, EC 1.2.1.8
   Betaine aldehyde + H2O + NAD+ → Glycine betaine + 2 H+ + NADH  (cytosol)
   Genes: WP_082464757.1 or WP_096335325.1
2. SER AL, EC 4.3.1.19
   L-Serine → H+ + Pyruvate + Ammonia  (cytosol)
   Genes: WP_055458746.1
Subsystem: Glycine, serine and threonine metabolism

1. Betaine-aldehyde dehydrogenase, EC 1.2.1.8
   Betaine aldehyde + H2O + NADP+ → Glycine betaine + 2 H+ + NADPH  (cytosol)
   Genes: WP_096335325.1
Subsystem: Alternate Carbon and Nitrogen source, Amines and Polyamines Metabolism

1. C180SN
   Acetoacetyl-ACP + 23 H+ + 7 Malonyl-[acyl-carrier protein] + 16 NADPH → 7 Acyl carrier protein + 7 CO2 + 8 H2O + 16 NADP+ + Octadecanoyl-ACP (n-C18:0ACP)  (cytosol)
   Genes: WP_055458317.1 and WP_055459174.1 and WP_055459793.1 and WP_055460514.1
2. KAS HP2
   2 H+ + Malonyl-[acyl-carrier protein] + NADPH + Palmitoyl-ACP (n-C16:0ACP) → (R)-3-Hydroxyoctadecanoyl-[acyl-carrier protein] + Acyl carrier protein + CO2 + NADP+  (cytosol)
   Genes: WP_055458317.1 and WP_055459174.1 and WP_055459793.1 and WP_055460514.1
Subsystem: Fatty acid synthesis

1. Deoxyguanosine kinase, EC 2.7.1.113, 2.7.1.145, 2.7.1.74
   ATP + Deoxyguanosine → ADP + DGMP + H+  (cytosol)
Subsystem: Purine metabolism

1. Dihydropyrimidinase (5,6-dihydrouracil), EC 3.5.2.2
   5,6-dihydrouracil + H2O → H+ + N-Carbamoyl-beta-alanine  (cytosol)
2. B-ureidopropionase, EC 3.5.1.6
   2 H+ + H2O + N-Carbamoyl-beta-alanine → Beta-Alanine + CO2 + Ammonium  (cytosol)
   Genes: WP_082464754.1
Subsystem: Pyrimidine catabolism

1. 6,7-dihydropteridine reductase, EC 1.5.1.34
   H+ + NADH + 6,7-Dihydrobiopterin → NAD+ + Tetrahydrobiopterin  (cytosol)
Subsystem: Tetrahydrobiopterin

1. Formate dehydrogenase, EC 1.2.1.2
   Formate + NAD+ → CO2 + NADH  (cytosol)
   Genes: WP_055458106.1 and WP_055460099.1
Subsystem: Methane metabolism

1. Formate Dehydrogenase(Ferredoxin dependent)
   CO2 + H+ + Ferredoxin (reduced form 4:2) → Formate + Ferredoxin (oxidized form 4:2)  (cytosol)
   Genes: WP_055460911.1
Subsystem: Wood Ljungadhl Pathway

1. Quinon:iron(III) oxidoreductase
   2 Fe3+ [extracellular space] + Ubiquinol [cytosol] → 2 Fe2+ [extracellular space] + 2 H+ [extracellular space] + Ubiquinone [cytosol]
2. NADH dehydrogenase
   3 H+ [cytosol] + NADH [cytosol] + Ubiquinone [cytosol] → NAD+ [cytosol] + 2 H+ [extracellular space] + Ubiquinol [cytosol]
   Genes: WP_082464913.1
Subsystem: Energy Metabolism

1. FMN reductase  NADPH dependent
   FMN + H+ + NADPH → NADP+ + Flavin mononucleotide reduced  (cytosol)
Subsystem: Membrane bioenergetics

1. Ferredoxin---NADP+ reductase, EC 1.18.1.2
   H+ + NADP+ + 2 Reduced ferredoxin ⇌ NADPH + 2 Oxidized ferredoxin  (cytosol)
Subsystem: Photosynthesis

1. D-galactarte transport via proton symport, reversible
   D-Galactarate [extracellular space] + H+ [extracellular space] ⇌ D-Galactarate [cytosol] + H+ [cytosol]
Subsystem: Putative Transporters

1. GGLUCT2
   5 L Glutamyl L alanine → L-Alanine + 5-Oxoproline  (cytosol)
Subsystem: Membrane Metabolism

1. Beta-glucuronidase (tryptophanyl)
   H2O + Tryptophanyl-beta-D-glucuronide → D-Glucuronate + H+ + L-Tryptophan  (cytosol)
   Genes: WP_096335340.1
2. Glucuronosyltransferase (tryptophanyl)
   L-Tryptophan + UDP-D-glucuronate ⇌ UDP + Tryptophanyl-beta-D-glucuronide  (cytosol)
Subsystem: Galactose metabolism

1. Glycolate dehydrogenase (NAD), EC 1.1.1.79
   Glyoxylate + H+ + NADH → Glycolate + NAD+  (cytosol)
   Genes: WP_055457937.1 or WP_055458866.1 or WP_055460190.1 or WP_072249429.1
2. Glycolate dehydrogenase (NADP), EC 1.1.1.79
   Glyoxylate + H+ + NADPH → Glycolate + NADP+  (cytosol)
   Genes: WP_055457937.1 or WP_055458866.1 or WP_055460190.1
Subsystem: Glyoxylate Metabolism

1. Glyoxalase I; Ni-dependent, EC 4.4.1.5
   (R)-S-Lactoylglutathione ⇌ Reduced glutathione + Methylglyoxal  (cytosol)
   Genes: WP_055459080.1
Subsystem: Calvin cycle/Pentose phosphate pathway

1. Potassium transport out via proton antiport
   Potassium [cytosol] + H+ [extracellular space] → H+ [cytosol] + Potassium [extracellular space]
   Genes: WP_055459467.1 or WP_055459468.1 or WP_055459469.1 or WP_055459471.1 or WP_055459472.1
Subsystem: Channel-type facilitator

1. Myo Inositol 1 phosphate synthase, EC 5.5.1.4
   D-Glucose 6-phosphate → 1D-myo-Inositol 1-phosphate  (cytosol)
   Genes: WP_055459572.1 or WP_072249433.1
Subsystem: Inositol phosphate metabolism

1. Methylmalonate-semialdehyde dehydrogenase (propanol), EC 1.2.1.87
   CoA + NAD+ + Propanal ⇌ H+ + NADH + Propanoyl-CoA  (cytosol)
   Genes: WP_055459566.1
Subsystem: 1 2 Propanediol Catabolism

1. Methylmalonate-semialdehyde dehydrogenase (malonic semialdehyde), EC 1.2.1.27
   CoA + Malonate semialdehyde + NAD+ → Acetyl-CoA + CO2 + NADH  (cytosol)
   Genes: WP_055459566.1 or WP_055460535.1
Subsystem: Inositol Metabolism

1. Mannitol dehydrogenase (fructose), EC 1.1.1.67
   NAD+ + D-Mannitol → D-Fructose + H+ + NADH  (cytosol)
   Genes: WP_072249411.1
2. Mannitol dehydrogenase, EC 1.1.1.255
   NAD+ + D-Mannitol ⇌ H+ + D-Mannose + NADH  (cytosol)
   Genes: WP_072249411.1
Subsystem: Mannitol Metabolism

1. Maltose phosphorylase, EC 2.4.1.8
   Maltose + Phosphate → D-Glucose + Beta D Glucose 1 phosphate  (cytosol)
Subsystem: Starch and sucrose metabolism

1. NAPRTase, EC 2.4.2.11
   H+ + Nicotinate + 5-Phospho-alpha-D-ribose 1-diphosphate → Nicotinate D-ribonucleotide + Diphosphate  (cytosol)
   Genes: WP_082464713.1
Subsystem: Nicotinate and nicotinamide metabolism

1. Ammomnium proton dissociation
   H+ + Ammonia ⇌ Ammonium  (cytosol)
   Genes: none (spontaneous)
Subsystem: Other

1. Nucleoside-triphosphatase (ATP), EC 3.6.4.9
   ATP + H2O → ADP + H+ + Phosphate  (cytosol)
   Genes: WP_055457623.1 or WP_055460749.1
2. ATP maintenance requirement, EC 3.6.1.15, 3.6.1.3, 3.6.1.5
   ATP + H2O → ADP + H+ + Phosphate  (cytosol)
   Genes: none (spontaneous)
Subsystem: Biomass and maintenance functions

1. 5-Oxoproline amidohydrolase (ATP-hydrolysing) (ir), EC 3.5.2.9
   ATP + 2 H2O + 5-Oxoproline → ADP + L-Glutamate + H+ + Phosphate  (cytosol)
   Genes: WP_055457544.1
Subsystem: Glutathione metabolism

1. Pyruvate dehydrogenase (lipoamide), EC 1.2.4.1
   H+ + Pyruvate + Lipoamide → CO2 + S-Acetyldihydrolipoamide  (cytosol)
   Genes: WP_055458289.1 or WP_055460409.1
2. Pyruvate dehydrogenase (dihydrolipoamide) reversible, EC 2.3.1.12
   CoA + S-Acetyldihydrolipoamide ⇌ Acetyl-CoA + Dihydrolipoamide  (cytosol)
   Genes: WP_055458818.1
Subsystem: Gluconeogenesis

1. L-Phenylalanine,tetrahydrobiopterin:oxygen oxidoreductase (4-hydroxylating) Phenylalanine, tyrosine and tryptophan biosynthesis EC:1.14.16.1
   O2 + L-Phenylalanine + Tetrahydrobiopterin → H2O + L-Tyrosine + 6,7-Dihydrobiopterin  (cytosol)
   Genes: WP_055460563.1
Subsystem: Homogentisate Pathway

1. Polyphosphate kinase
   ATP + Diphosphate → ADP + Inorganic triphosphate  (cytosol)
   Genes: WP_055458386.1 or WP_096335164.1
2. Polyphosphate kinase
   ATP + Phosphate → ADP + Diphosphate  (cytosol)
   Genes: WP_055458386.1
Subsystem: Respiration

1. Phosphoribosylformylglycinamidine synthase, EC 6.3.5.3
   ATP + N2-Formyl-N1-(5-phospho-D-ribosyl)glycinamide + L-Glutamine + H2O → ADP + 2-(Formamido)-N1-(5-phospho-D-ribosyl)acetamidine + L-Glutamate + 2 H+ + Phosphate  (cytosol)
   Genes: WP_055460876.1 and WP_055460877.1 and WP_096335400.1
2. Uricase, EC 1.7.3.3
   2 H2O + O2 + Urate → Allantoin + CO2 + Hydrogen peroxide  (cytosol)
   Genes: WP_055457393.1
Subsystem: Nucleotides and nucleic acids

1. Pyridoxine oxidase, EC 1.4.3.5
   O2 + Pyridoxine → Hydrogen peroxide + Pyridoxal  (cytosol)
   Genes: WP_055459177.1
Subsystem: Vitamin B6 metabolism

1. D sorbitol transport in via proton symport
   H+ [extracellular space] + D-Sorbitol [extracellular space] → H+ [cytosol] + D-Sorbitol [cytosol]
Subsystem: Secondary transporters

1. Succinyl-coA reductase (NADPH), EC 1.2.1.76
   H+ + NADPH + Succinyl-CoA ⇌ CoA + NADP+ + Succinic semialdehyde  (cytosol)
   Genes: WP_055460287.1
Subsystem: Oxidoreduction of electron transfer metabolites

1. Succinate transport via ABC system
   ATP [cytosol] + H2O [cytosol] + Succinate [extracellular space] → ADP [cytosol] + H+ [cytosol] + Phosphate [cytosol] + Succinate [cytosol]
   Genes: WP_055458579.1
Subsystem: SUCC transport

1. DTDP-4-dehydrorhamnose reductase, EC 1.1.1.133
   DTDP-L-rhamnose + NADP+ ⇌ DTDP-4-dehydro-6-deoxy-L-mannose + H+ + NADPH  (cytosol)
Subsystem: Lipopolysaccharide biosynthesis

1. Hydrogen peroxide reductase (thioredoxin), EC 1.11.1.16
   Hydrogen peroxide + Reduced thioredoxin → 2 H2O + Oxidized thioredoxin  (cytosol)
   Genes: (WP_019403177.1 and WP_055458209.1) or (WP_055457985.1 and WP_055458209.1)
Subsystem: Cofactor and Prosthetic Group Metabolism

1. L-threonine transport via ABC system
   ATP [cytosol] + H2O [cytosol] + L-Threonine [extracellular space] → ADP [cytosol] + H+ [cytosol] + Phosphate [cytosol] + L-Threonine [cytosol]
   Genes: (WP_019404289.1 and WP_055457333.1 and WP_055459886.1 and WP_055460448.1 and WP_082464661.1) or (WP_055457332.1 and WP_055457583.1 and WP_055457584.1 and WP_055457585.1 and WP_055460450.1)
Subsystem: ATP-driven transport

1. Tryptophan transaminase, EC 2.6.1.27
   2-Oxoglutarate + L-Tryptophan ⇌ L-Glutamate + Indolepyruvate  (cytosol)
   Genes: WP_055457798.1 or WP_055458700.1 or WP_055460425.1
Subsystem: Tryptophan metabolism

1. Urea transport via ABC system (periplasm)
   ATP [cytosol] + H2O [cytosol] + Urea [periplasm] → ADP [cytosol] + H+ [cytosol] + Phosphate [cytosol] + Urea [cytosol]
   Genes: WP_055459885.1 and WP_055460497.1 and WP_055460498.1 and WP_055460499.1 and WP_055460501.1
Subsystem: Transport, ABC system

1. Exo-xylosidase
   2 H2O + Xylotriose ⇌ 3 D-Xylose  (cytosol)
2. Exo-xylosidase
   H2O + Xylobiose ⇌ 2 D-Xylose  (cytosol)
Subsystem: Xylan Metabolism